# Protein modification > glycosylation > N-linked glycosylation > oligosaccharyl transferase (OST) complex > component OST3/6

Organism: Triticum aestivum
Source: MapMan bin assignment (PLAZA 5.0)

Genes assigned to this bin (3):
- LOC123148765 (probable dolichyl-diphosphooligosaccharide--protein glycosyltransferase subunit 3)
- LOC123156723 (probable dolichyl-diphosphooligosaccharide--protein glycosyltransferase subunit 3)
- LOC123164794 (probable dolichyl-diphosphooligosaccharide--protein glycosyltransferase subunit 3)

Identifier: 18.1.1.5.3
Parent bin: Protein modification > glycosylation > N-linked glycosylation > oligosaccharyl transferase (OST) complex
